# Non-homologous end-joining - Monodelphis domestica (gray short-tailed opossum)
KEGG pathway mdo03450
Organism: Monodelphis domestica (gray short-tailed opossum) (Eukaryotes > Animals > Mammals > Didelphimorphia)
Derived from the reference map by orthology, which does not show that the pathway is active here.
Class: Genetic Information Processing > Replication and repair

Nonhomologous end joining (NHEJ) eliminates DNA double-strand breaks (DSBs) by direct ligation. NHEJ involves binding of the KU heterodimer to double-stranded DNA ends, recruitment of DNA-PKcs (MRX complex in yeast), processing of ends, and recruitment of the DNA ligase IV (LIG4)-XRCC4 complex, which brings about ligation. A recent study shows that bacteria accomplish NHEJ using just two proteins (Ku and DNA ligase), whereas eukaryotes require many factors. NHEJ repairs DSBs at all stages of the cell cycle, bringing about the ligation of two DNA DSBs without the need for sequence homology, and so is error-prone.

Genes
  XRCC6 (100028863): X-ray repair cross complementing 6 [K10884]
  XRCC5 (100013619): X-ray repair cross complementing 5 [K10885]
  DCLRE1C (100014840): DNA cross-link repair 1C [K10887; EC 3.1.-.-]
  PRKDC (100030684): protein kinase, DNA-activated, catalytic polypeptide [K06642; EC 2.7.11.1]
  POLL (100023482): DNA polymerase lambda [K03512; EC 2.7.7.7, 4.2.99.-]
  POLM (100025794): DNA polymerase mu [K03513; EC 2.7.7.7]
  DNTT (554183): DNA nucleotidylexotransferase [K00977; EC 2.7.7.31]
  LIG4 (100018117): DNA ligase 4 [K10777; EC 6.5.1.1]
  XRCC4 (100014894): X-ray repair cross complementing 4 [K10886]
  NHEJ1 (100010576): non-homologous end joining factor 1 [K10980]
  RAD50 (100015557): RAD50 double strand break repair protein [K10866; EC 3.6.-.-]
  MRE11 (100014068): MRE11 homolog, double strand break repair nuclease [K10865]
  FEN1 (100012289): flap structure-specific endonuclease 1 [K04799; EC 3.1.-.-]
